F7F001
Organism: Rattus norvegicus (translated from human by orthology)
Evidence: text mining, prediction, high-throughput screens or automatic expansion of pathway diagrams; not curated as such by hand
Identifier: F7F001

Text-mined or predicted regulation:
- Cebpb (CCAAT/enhancer-binding protein beta) induces transcription of F7F001 [ExTRI; PMID 22586042]
- Transcription factors without a cited paper, each regulates transcription of F7F001: A0A8I5ZMQ8, Gata2, Gata3 [PAZAR, DoRothEA confidence D]